1769779.3 (emmamglass/ProbioticsAndWomensHealth): Butanoate metabolism
Organism: Microbulbifer aggregans
7 reactions and 9 genes.
The model file names no subsystems; reactions are grouped by the subsystem or pathway that their identifiers have in BiGG, VMH, KEGG or MetaCyc, so a group may be only a fragment of its pathway.
The model names genes by KEGG entries, such as micc:AUP74_02923. These are probably homologs, not this organism's own genes.

1. Maleate cis-trans-isomerase (rxn00803_c), EC 5.2.1.1
   Maleate <-> Fumarate  (cytosol)
   Genes: micc:AUP74_02923 or micc:AUP74_02921

2. (S,S)-Butane-2,3-diol:NAD+ oxidoreductase (rxn01686_c), EC 1.1.1.76
   (S,S)-2,3-Butanediol + NAD <-> NADH + H+ + ACTN  (cytosol)
   Genes: pod:PODO_14410 or vdb:AL552_04840 or mhyd:GTQ55_10145

3. Acetoin:NAD+ oxidoreductase (rxn01685_c), EC 1.1.1.-, 1.1.1.304, 1.1.1.5
   ACTN + NAD <-> DTYL + NADH + H+  (cytosol)
   Genes: pod:PODO_14410 or vdb:AL552_04840 or mhyd:GTQ55_10145

4. (R)-Acetoin:NAD+ oxidoreductase (rxn15373_c), EC 1.1.1.303
   (-)-acetoin + NAD <-> NADH + H+ + DTYL  (cytosol)
   Genes: pod:PODO_14410 or vdb:AL552_04840 or mhyd:GTQ55_10145 or micc:AUP74_02744

5. (R,R)-Butane-2,3-diol:NAD+ oxidoreductase (rxn02112_c), EC 1.1.1.4
   BDOH + NAD <-> NADH + H+ + ACTN  (cytosol)
   Genes: pod:PODO_14410 or vdb:AL552_04840 or mhyd:GTQ55_10145 or micc:AUP74_02744

6. RXN-8889 (rxn25216_c), EC 2.8.3.-
   4-Hydroxybutanoate + Acetyl-CoA <-> 4-Hydroxybutyryl-CoA + Acetate  (cytosol)
   Genes: thk:CCZ27_22150 or mtp:Mthe_0086

7. Acetoacetate:CoA ligase (AMP-forming) (rxn00988_c), EC 6.2.1.16
   ATP + CoA + Acetoacetate -> PPi + AMP + H+ + Acetoacetyl-CoA  (cytosol)
   Genes: micc:AUP74_02088

Genes: micc:AUP74_02923, micc:AUP74_02921, pod:PODO_14410, vdb:AL552_04840, mhyd:GTQ55_10145, micc:AUP74_02744, thk:CCZ27_22150, mtp:Mthe_0086, micc:AUP74_02088